rhabdomyolysis-myalgia syndrome
Mus musculus, Rat Genome Database disease ontology annotations

A myopathy that is characterized by muscle breakdown (rhabdomyolysis), heat and exertion-related muscle pain (myalgia) and cramping symptoms, severe muscle pain, sudden elevation and subsequent fall of serum creatine phosphokinase levels and products of muscle breakdown in the urine (myoglobinuria). Associated with RYR1 variations. Rhabdomyolysis is associated with a range of external triggers, including strenuous exercise beyond the limit of fatigue, heat stress, illicit drug or alcohol abuse, use of supplements or certain medications, recent viral illness or muscle trauma.

Identifier: DOID:0080992
Parent terms: is a myopathy
Evidence codes: ISO sequence orthology

Genes annotated directly (1):
- Ryr1 (ryanodine receptor 1, skeletal muscle): ISO from ClinVar PMID:25741868
